# K4BB26
Organism: Solanum lycopersicum

Receptors in cell-cell communication lists:
K4BVZ8: listed by PlantPhoneDB; from orthologs
K4D1X0: listed by PlantPhoneDB; from orthologs
K4DH42: listed by PlantPhoneDB; from orthologs